phosphatidate biosynthesis (yeast) in Undaria pinnatifida
Subsystem of 16bestgem Undaria pinnatifida, a genome-scale metabolic model of Undaria pinnatifida. It holds 5 reactions and 32 genes.

1. sn-Glycerol-3-phosphate:NAD+ 2-oxidoreductase
   glycerone phosphate + NADH + H+ -> NAD+ + sn-glycerol 3-phosphate  (cytosol)
   Genes: (UNPIN0059CG0390) or (UNPIN1681CG0020) or (UNPIN0843CG0020) or (UNPIN0361CG0100)

2. RXNQT-4385
   oleoyl-CoA + sn-glycerol 3-phosphate -> 1-oleoyl-sn-glycerol 3-phosphate + CoA  (cytosol)
   Genes: (UNPIN0542CG0060) or (UNPIN0138CG0020) or (UNPIN0054CG0240) or (UNPIN0134CG0050) or (UNPIN0194CG0190) or (UNPIN0323CG0130) or (UNPIN0117CG0070) or (UNPIN3053CG0020)

3. 1-acylglycerol-3-phosphate O-acyltransferase
   oleoyl-CoA + 1-oleoyl-sn-glycerol 3-phosphate -> bisoleoyl phosphatidate + CoA  (cytosol)
   Genes: (UNPIN0227CG0050 and UNPIN0803CG0070 and UNPIN1215CG0010 and UNPIN1855CG0010) or (UNPIN0001CG1360) or (UNPIN0049CG0150) or (UNPIN0081CG0220) or (UNPIN0073CG0080) or (UNPIN0073CG0410) or (UNPIN0171CG0100) or (UNPIN0227CG0050 and UNPIN1855CG0010) or (UNPIN0803CG0070 and UNPIN1215CG0010) or (UNPIN0111CG0150) or (UNPIN0107CG0330) or (UNPIN1411CG0040 and UNPIN0107CG0330) or (UNPIN0070CG0160) or (UNPIN1411CG0040) or (UNPIN0001CG1030 and UNPIN2598CG0020 and UNPIN0450CG0150 and UNPIN0001CG1020)

4. RXN-15044
   glycerone phosphate + oleoyl-CoA -> 1-oleoyl-2-lyso-glycerone phosphate + CoA  (cytosol)
   Genes: (UNPIN0168CG0150) or (UNPIN0054CG0240) or (UNPIN0134CG0050)

5. RXN-15046
   1-oleoyl-2-lyso-glycerone phosphate + NADPH + H+ -> 1-oleoyl-sn-glycerol 3-phosphate + NADP+  (cytosol)
   Genes: predicted_S_latissima_F_contig1219_1686_1_vs_LG15